Manes.07G135300 targets
Manihot esculenta, PlantRegMap

Method: promoter motif matches that lie in conserved elements or pass the FunTFBS conservation filter

Targets with a functional binding site (FunTFBS) (590):
Manes.01G003000, Manes.01G008000, Manes.01G012500, Manes.01G017500, Manes.01G021300, Manes.01G031500, Manes.01G031700, Manes.01G032000, Manes.01G035000, Manes.01G036700, Manes.01G042700, Manes.01G043800, Manes.01G044600, Manes.01G050900, Manes.01G051400, Manes.01G071600, Manes.01G074700, Manes.01G076300, Manes.01G078100, Manes.01G079900, Manes.01G082500, Manes.01G089700, Manes.01G111900, Manes.01G112100, Manes.01G113400,
Manes.01G115800, Manes.01G116600, Manes.01G116800, Manes.01G154900, Manes.01G157800, Manes.01G161700, Manes.01G163300, Manes.01G164000, Manes.01G164100, Manes.01G174200, Manes.01G176100, Manes.01G178100, Manes.01G179500, Manes.01G185600, Manes.01G188500, Manes.01G192100, Manes.01G192500, Manes.01G203000, Manes.01G221100, Manes.01G224300, Manes.01G232400, Manes.01G234200, Manes.01G239000, Manes.01G244200, Manes.01G245800,
Manes.01G249900, Manes.01G261800, Manes.01G265900, Manes.01G273000, Manes.02G001700, Manes.02G015100, Manes.02G015400, Manes.02G016400, Manes.02G018200, Manes.02G025600, Manes.02G026900, Manes.02G032300, Manes.02G038100, Manes.02G045500, Manes.02G050400, Manes.02G058600, Manes.02G070800, Manes.02G076000, Manes.02G079000, Manes.02G082000, Manes.02G083700, Manes.02G083900, Manes.02G084300, Manes.02G084400, Manes.02G085300,
Manes.02G086000, Manes.02G113100, Manes.02G117700, Manes.02G127200, Manes.02G135000, Manes.02G138500, Manes.02G159600, Manes.02G161600, Manes.02G172400, Manes.02G178100, Manes.02G179200, Manes.02G180300, Manes.02G181600, Manes.02G184100, Manes.02G189900, Manes.02G190300, Manes.02G207000, Manes.02G207500, Manes.02G221700, Manes.03G000400, Manes.03G018700, Manes.03G019600, Manes.03G025700, Manes.03G026100, Manes.03G030600,
Manes.03G035400, Manes.03G036200, Manes.03G041500, Manes.03G042600, Manes.03G050300, Manes.03G055400, Manes.03G058500, Manes.03G063700, Manes.03G066900, Manes.03G070100, Manes.03G072600, Manes.03G084500, Manes.03G085700, Manes.03G097400, Manes.03G098300, Manes.03G113800, Manes.03G131900, Manes.03G138400, Manes.03G141500, Manes.03G144000, Manes.03G146500, Manes.03G148700, Manes.03G158300, Manes.03G159300, Manes.03G160200,
Manes.03G170300, Manes.03G178700, Manes.03G188100, Manes.03G191500, Manes.03G195300, Manes.03G195800, Manes.03G197500, Manes.04G003100, Manes.04G004900, Manes.04G010700, Manes.04G011400, Manes.04G018300, Manes.04G025100, Manes.04G026400, Manes.04G028000, Manes.04G029500, Manes.04G031500, Manes.04G033500, Manes.04G047200, Manes.04G051100, Manes.04G051200, Manes.04G066000, Manes.04G084900, Manes.04G087900, Manes.04G101300,
Manes.04G101400, Manes.04G111900, Manes.04G120700, Manes.04G123500, Manes.04G124700, Manes.04G128100, Manes.04G137800, Manes.04G145700, Manes.04G156200, Manes.04G158200, Manes.04G159200, Manes.04G162100, Manes.05G003600, Manes.05G004900, Manes.05G008300, Manes.05G013500, Manes.05G014000, Manes.05G026700, Manes.05G028500, Manes.05G040800, Manes.05G043100, Manes.05G052300, Manes.05G052600, Manes.05G056800, Manes.05G059000,
Manes.05G059100, Manes.05G059400, Manes.05G060300, Manes.05G060500, Manes.05G070400, Manes.05G075300, Manes.05G077100, Manes.05G081700, Manes.05G082400, Manes.05G107400, Manes.05G115000, Manes.05G117100, Manes.05G120200, Manes.05G127300, Manes.05G128700, Manes.05G130400, Manes.05G143400, Manes.05G145000, Manes.05G149700, Manes.05G156800, Manes.05G158700, Manes.05G161100, Manes.05G168600, Manes.05G170900, Manes.05G179200,
Manes.05G179700, Manes.05G187000, Manes.05G193600, Manes.05G202300, Manes.05G203800, Manes.06G006800, Manes.06G009900, Manes.06G010500, Manes.06G016900, Manes.06G022900, Manes.06G031800, Manes.06G032800, Manes.06G039700, Manes.06G041400, Manes.06G041700, Manes.06G047300, Manes.06G058800, Manes.06G059700, Manes.06G064500, Manes.06G074600, Manes.06G074900, Manes.06G075100, Manes.06G075900, Manes.06G079600, Manes.06G079900,
Manes.06G082600, Manes.06G097800, Manes.06G112600, Manes.06G118300, Manes.06G126300, Manes.06G138600, Manes.06G141500, Manes.06G144300, Manes.06G148000, Manes.06G151400, Manes.06G152300, Manes.06G162100, Manes.06G162700, Manes.06G177200, Manes.07G010600, Manes.07G015000, Manes.07G023400, Manes.07G024100, Manes.07G025900, Manes.07G031800, Manes.07G051500, Manes.07G056100, Manes.07G058200, Manes.07G069900, Manes.07G076100,
Manes.07G085800, Manes.07G090700, Manes.07G097400, Manes.07G097500, Manes.07G106100, Manes.07G114600, Manes.07G117000, Manes.07G119600, Manes.07G120500, Manes.07G121900, Manes.07G130100, Manes.07G131900, Manes.07G133300, Manes.07G135900, Manes.08G008400, Manes.08G014500, Manes.08G017400, Manes.08G020400, Manes.08G031500, Manes.08G031700, Manes.08G031800, Manes.08G037400, Manes.08G041900, Manes.08G043600, Manes.08G044100,
Manes.08G049900, Manes.08G059400, Manes.08G061000, Manes.08G069900, Manes.08G070000, Manes.08G075900, Manes.08G081800, Manes.08G082200, Manes.08G083200, Manes.08G086100, Manes.08G092700, Manes.08G096900, Manes.08G100100, Manes.08G109700, Manes.08G121900, Manes.08G127000, Manes.08G137200, Manes.08G140600, Manes.08G149800, Manes.08G151700, Manes.08G153800, Manes.08G160800, Manes.08G166600, Manes.08G168100, Manes.08G174400,
Manes.09G006100, Manes.09G009500, Manes.09G009600, Manes.09G010200, Manes.09G019900, Manes.09G023600, Manes.09G031600, Manes.09G037200, Manes.09G038600, Manes.09G048400, Manes.09G053100, Manes.09G055200, Manes.09G059300, Manes.09G059900, Manes.09G062500, Manes.09G063800, Manes.09G100000, Manes.09G108500, Manes.09G114600, Manes.09G116500, Manes.09G121800, Manes.09G128100, Manes.09G140700, Manes.09G143900, Manes.09G146900,
Manes.09G148200, Manes.09G149800, Manes.09G154600, Manes.09G160000, Manes.09G161700, Manes.09G172300, Manes.09G174700, Manes.09G175200, Manes.10G009800, Manes.10G010300, Manes.10G010700, Manes.10G017000, Manes.10G019400, Manes.10G022400, Manes.10G026600, Manes.10G030200, Manes.10G033800, Manes.10G039000, Manes.10G042600, Manes.10G058600, Manes.10G062700, Manes.10G064200, Manes.10G073400, Manes.10G084300, Manes.10G086500,
Manes.10G100500, Manes.10G100700, Manes.10G102800, Manes.10G108800, Manes.10G119400, Manes.10G119500, Manes.10G125400, Manes.10G128100, Manes.10G131700, Manes.10G152500, Manes.11G000300, Manes.11G002200, Manes.11G002300, Manes.11G004500, Manes.11G006900, Manes.11G008100, Manes.11G008300, Manes.11G014500, Manes.11G028100, Manes.11G031900, Manes.11G033300, Manes.11G033400, Manes.11G034900, Manes.11G061800, Manes.11G068600,
Manes.11G075300, Manes.11G079700, Manes.11G088000, Manes.11G114700, Manes.11G125400, Manes.11G140300, Manes.11G155100, Manes.11G155300, Manes.11G162100, Manes.12G008400, Manes.12G016200, Manes.12G033200, Manes.12G035300, Manes.12G036700, Manes.12G041000, Manes.12G045400, Manes.12G051000, Manes.12G051100, Manes.12G051300, Manes.12G051400, Manes.12G052800, Manes.12G062700, Manes.12G066300, Manes.12G066500, Manes.12G073000,
Manes.12G086600, Manes.12G087700, Manes.12G090100, Manes.12G093600, Manes.12G093700, Manes.12G096400, Manes.12G098600, Manes.12G103500, Manes.12G108800, Manes.12G114100, Manes.12G116400, Manes.12G117800, Manes.12G119000, Manes.12G119100, Manes.12G119800, Manes.12G124200, Manes.12G125400, Manes.12G141600, Manes.12G142200, Manes.12G148400, Manes.12G149900, Manes.12G152600, Manes.12G153900, Manes.13G005300, Manes.13G014300,
Manes.13G014400, Manes.13G014600, Manes.13G015400, Manes.13G017600, Manes.13G022300, Manes.13G029400, Manes.13G032200, Manes.13G041000, Manes.13G043300, Manes.13G043600, Manes.13G044000, Manes.13G044800, Manes.13G045100, Manes.13G047200, Manes.13G049500, Manes.13G060400, Manes.13G065700, Manes.13G072800, Manes.13G083300, Manes.13G094200, Manes.13G103000, Manes.13G108000, Manes.13G112800, Manes.13G116400, Manes.13G116500,
Manes.13G125500, Manes.13G136900, Manes.13G149800, Manes.14G001100, Manes.14G001200, Manes.14G006600, Manes.14G019300, Manes.14G023500, Manes.14G026000, Manes.14G047600, Manes.14G050400, Manes.14G050500, Manes.14G058900, Manes.14G059100, Manes.14G060900, Manes.14G069200, Manes.14G070900, Manes.14G072000, Manes.14G074100, Manes.14G077200, Manes.14G088300, Manes.14G092200, Manes.14G096200, Manes.14G096400, Manes.14G105500,
Manes.14G114100, Manes.14G129800, Manes.14G133700, Manes.14G138900, Manes.14G140100, Manes.14G141900, Manes.14G143300, Manes.14G166000, Manes.15G002500, Manes.15G011100, Manes.15G023000, Manes.15G024100, Manes.15G029900, Manes.15G043000, Manes.15G046200, Manes.15G049700, Manes.15G053500, Manes.15G059100, Manes.15G075900, Manes.15G085900, Manes.15G091000, Manes.15G091500, Manes.15G151500, Manes.15G155900, Manes.15G168200,
Manes.15G182700, Manes.15G186000, Manes.15G187400, Manes.15G191800, Manes.16G001700, Manes.16G003000, Manes.16G017600, Manes.16G024000, Manes.16G025900, Manes.16G027400, Manes.16G027700, Manes.16G028100, Manes.16G030100, Manes.16G033400, Manes.16G034400, Manes.16G035600, Manes.16G041100, Manes.16G042000, Manes.16G048400, Manes.16G049200, Manes.16G051700, Manes.16G060000, Manes.16G087800, Manes.16G104200, Manes.16G104800,
Manes.16G120800, Manes.16G131900, Manes.17G000100, Manes.17G001600, Manes.17G010000, Manes.17G012100, Manes.17G012900, Manes.17G015800, Manes.17G024300, Manes.17G039400, Manes.17G040900, Manes.17G042000, Manes.17G043600, Manes.17G048800, Manes.17G049300, Manes.17G053600, Manes.17G061000, Manes.17G062400, Manes.17G062700, Manes.17G070700, Manes.17G071800, Manes.17G081200, Manes.17G107700, Manes.18G006100, Manes.18G023800,
Manes.18G025800, Manes.18G036600, Manes.18G040100, Manes.18G040600, Manes.18G041500, Manes.18G041900, Manes.18G042600, Manes.18G047400, Manes.18G048200, Manes.18G048500, Manes.18G049800, Manes.18G055500, Manes.18G058300, Manes.18G058500, Manes.18G082100, Manes.18G082200, Manes.18G087500, Manes.18G098000, Manes.18G104300, Manes.18G106500, Manes.18G112600, Manes.18G118500, Manes.18G119400, Manes.18G119900, Manes.18G123600,
Manes.18G124500, Manes.18G127700, Manes.S008400, Manes.S022900, Manes.S029200, Manes.S038500, Manes.S044600, Manes.S046100, Manes.S071500, Manes.S075200, Manes.S075300, Manes.S077700, Manes.S090600, Manes.S093200, Manes.S096800

Targets with a motif in a conserved element (1186):
Manes.01G002800, Manes.01G006400, Manes.01G010700, Manes.01G025900, Manes.01G028300, Manes.01G028900, Manes.01G034300, Manes.01G039200, Manes.01G044200, Manes.01G044800, Manes.01G045500, Manes.01G046600, Manes.01G052100, Manes.01G052500, Manes.01G053500, Manes.01G054100, Manes.01G054300, Manes.01G055400, Manes.01G056200, Manes.01G056600, Manes.01G057600, Manes.01G058600, Manes.01G067300, Manes.01G071800, Manes.01G082600,
Manes.01G086300, Manes.01G089800, Manes.01G095200, Manes.01G099800, Manes.01G100500, Manes.01G100600, Manes.01G106900, Manes.01G113500, Manes.01G117500, Manes.01G121500, Manes.01G127800, Manes.01G141500, Manes.01G141600, Manes.01G142600, Manes.01G144500, Manes.01G146600, Manes.01G151900, Manes.01G153400, Manes.01G156700, Manes.01G157600, Manes.01G158500, Manes.01G165100, Manes.01G169900, Manes.01G170200, Manes.01G171800,
Manes.01G174400, Manes.01G176000, Manes.01G176200, Manes.01G179000, Manes.01G180900, Manes.01G182300, Manes.01G184500, Manes.01G186100, Manes.01G186600, Manes.01G190700, Manes.01G190800, Manes.01G191300, Manes.01G192000, Manes.01G195300, Manes.01G197300, Manes.01G203100, Manes.01G204400, Manes.01G208100, Manes.01G214800, Manes.01G215100, Manes.01G216800, Manes.01G224600, Manes.01G224800, Manes.01G224900, Manes.01G229900,
Manes.01G231300, Manes.01G231800, Manes.01G234100, Manes.01G237000, Manes.01G238800, Manes.01G239400, Manes.01G244300, Manes.01G246300, Manes.01G246500, Manes.01G252200, Manes.01G256600, Manes.01G258400, Manes.01G258500, Manes.01G262200, Manes.01G262300, Manes.01G262500, Manes.01G264700, Manes.01G265400, Manes.01G268300, Manes.01G268800, Manes.01G269300, Manes.01G269400, Manes.01G271600, Manes.01G274500, Manes.02G001600,
Manes.02G002400, Manes.02G005600, Manes.02G016200, Manes.02G016600, Manes.02G019800, Manes.02G020000, Manes.02G031400, Manes.02G032200, Manes.02G032500, Manes.02G035400, Manes.02G035700, Manes.02G036100, Manes.02G036300, Manes.02G037800, Manes.02G038400, Manes.02G046100, Manes.02G046200, Manes.02G046300, Manes.02G048800, Manes.02G052100, Manes.02G052700, Manes.02G062000, Manes.02G073300, Manes.02G085200, Manes.02G091100,
Manes.02G092200, Manes.02G094600, Manes.02G096700, Manes.02G101200, Manes.02G101800, Manes.02G102300, Manes.02G102800, Manes.02G107400, Manes.02G108400, Manes.02G111000, Manes.02G111800, Manes.02G119900, Manes.02G120200, Manes.02G120800, Manes.02G125800, Manes.02G129800, Manes.02G129900, Manes.02G131500, Manes.02G133200, Manes.02G148200, Manes.02G149300, Manes.02G149500, Manes.02G155000, Manes.02G157600, Manes.02G158700,
Manes.02G167200, Manes.02G168300, Manes.02G168400, Manes.02G172300, Manes.02G175000, Manes.02G176900, Manes.02G178400, Manes.02G178700, Manes.02G179100, Manes.02G183900, Manes.02G189000, Manes.02G189600, Manes.02G191100, Manes.02G191900, Manes.02G194100, Manes.02G196300, Manes.02G197600, Manes.02G198400, Manes.02G201100, Manes.02G203600, Manes.02G227200, Manes.03G013900, Manes.03G020900, Manes.03G024500, Manes.03G026700,
Manes.03G028900, Manes.03G029600, Manes.03G031900, Manes.03G039000, Manes.03G039300, Manes.03G046000, Manes.03G048200, Manes.03G049500, Manes.03G053600, Manes.03G055700, Manes.03G058700, Manes.03G062800, Manes.03G066500, Manes.03G067800, Manes.03G070300, Manes.03G072000, Manes.03G072500, Manes.03G078700, Manes.03G081800, Manes.03G090100, Manes.03G100500, Manes.03G101300, Manes.03G102100, Manes.03G103800, Manes.03G105000,
Manes.03G109300, Manes.03G110500, Manes.03G110900, Manes.03G112700, Manes.03G113300, Manes.03G121500, Manes.03G123500, Manes.03G124400, Manes.03G124500, Manes.03G126900, Manes.03G129100, Manes.03G130900, Manes.03G132000, Manes.03G132300, Manes.03G133800, Manes.03G134000, Manes.03G134400, Manes.03G137500, Manes.03G139700, Manes.03G152600, Manes.03G152800, Manes.03G156200, Manes.03G156300, Manes.03G156400, Manes.03G162800,
Manes.03G169400, Manes.03G171000, Manes.03G173400, Manes.03G174900, Manes.03G177100, Manes.03G178100, Manes.03G179500, Manes.03G179600, Manes.03G184600, Manes.03G185600, Manes.03G186300, Manes.03G187000, Manes.03G187100, Manes.03G187800, Manes.03G189700, Manes.03G199900, Manes.03G203600, Manes.03G208300, Manes.04G000100, Manes.04G004200, Manes.04G007800, Manes.04G008400, Manes.04G012200, Manes.04G015600, Manes.04G022000,
Manes.04G022900, Manes.04G023900, Manes.04G024100, Manes.04G034200, Manes.04G035600, Manes.04G040900, Manes.04G054800, Manes.04G061600, Manes.04G063200, Manes.04G063500, Manes.04G064200, Manes.04G067900, Manes.04G068600, Manes.04G073300, Manes.04G073800, Manes.04G075500, Manes.04G076400, Manes.04G082300, Manes.04G083100, Manes.04G083200, Manes.04G085200, Manes.04G088000, Manes.04G088800, Manes.04G090400, Manes.04G090500,
Manes.04G091800, Manes.04G093900, Manes.04G101100, Manes.04G107300, Manes.04G110500, Manes.04G113000, Manes.04G117100, Manes.04G117200, Manes.04G118400, Manes.04G124800, Manes.04G131000, Manes.04G131500, Manes.04G131800, Manes.04G132800, Manes.04G133500, Manes.04G134900, Manes.04G139700, Manes.04G140100, Manes.04G142400, Manes.04G143200, Manes.04G143800, Manes.04G152100, Manes.04G152700, Manes.04G152800, Manes.04G157400,
Manes.04G158000, Manes.04G163600, Manes.04G164900, Manes.04G166000, Manes.05G004700, Manes.05G011100, Manes.05G011500, Manes.05G012000, Manes.05G013600, Manes.05G014500, Manes.05G014700, Manes.05G015600, Manes.05G016300, Manes.05G019600, Manes.05G021900, Manes.05G022000, Manes.05G025800, Manes.05G039000, Manes.05G039300, Manes.05G040100, Manes.05G043300, Manes.05G043700, Manes.05G043800, Manes.05G044600, Manes.05G048000,
Manes.05G048200, Manes.05G054700, Manes.05G061600, Manes.05G064300, Manes.05G065700, Manes.05G066900, Manes.05G070900, Manes.05G078300, Manes.05G079400, Manes.05G080400, Manes.05G086000, Manes.05G086100, Manes.05G089900, Manes.05G090400, Manes.05G090500, Manes.05G091400, Manes.05G091500, Manes.05G093000, Manes.05G101000, Manes.05G101800, Manes.05G103300, Manes.05G106400, Manes.05G107000, Manes.05G107900, Manes.05G108300,
Manes.05G117600, Manes.05G123400, Manes.05G126600, Manes.05G129000, Manes.05G130000, Manes.05G133600, Manes.05G134100, Manes.05G134400, Manes.05G136400, Manes.05G137900, Manes.05G138800, Manes.05G140500, Manes.05G140900, Manes.05G141900, Manes.05G142400, Manes.05G143900, Manes.05G148000, Manes.05G150100, Manes.05G150800, Manes.05G152000, Manes.05G152700, Manes.05G157700, Manes.05G159000, Manes.05G161500, Manes.05G162100,
Manes.05G164100, Manes.05G170100, Manes.05G171800, Manes.05G176700, Manes.05G177700, Manes.05G177900, Manes.05G182100, Manes.05G185600, Manes.05G188100, Manes.05G188700, Manes.05G191400, Manes.05G191700, Manes.05G198100, Manes.05G203200, Manes.05G204700, Manes.05G206700, Manes.06G002700, Manes.06G005000, Manes.06G006300, Manes.06G008200, Manes.06G015300, Manes.06G022300, Manes.06G025200, Manes.06G025500, Manes.06G028600,
Manes.06G030900, Manes.06G031000, Manes.06G035500, Manes.06G035900, Manes.06G037900, Manes.06G038600, Manes.06G047100, Manes.06G050900, Manes.06G052400, Manes.06G055600, Manes.06G057700, Manes.06G061900, Manes.06G068700, Manes.06G069700, Manes.06G071600, Manes.06G075500, Manes.06G078900, Manes.06G081200, Manes.06G085400, Manes.06G086000, Manes.06G086100, Manes.06G086500, Manes.06G089800, Manes.06G090900, Manes.06G096100,
Manes.06G097100, Manes.06G099800, Manes.06G102300, Manes.06G104800, Manes.06G108200, Manes.06G109800, Manes.06G111000, Manes.06G111700, Manes.06G115200, Manes.06G115300, Manes.06G123700, Manes.06G131000, Manes.06G133400, Manes.06G134400, Manes.06G140500, Manes.06G143600, Manes.06G147800, Manes.06G148700, Manes.06G153600, Manes.06G154200, Manes.06G162200, Manes.06G163400, Manes.06G166400, Manes.06G166500, Manes.06G168800,
Manes.06G172200, Manes.06G172900, Manes.06G173800, Manes.07G003400, Manes.07G005800, Manes.07G009200, Manes.07G012600, Manes.07G013000, Manes.07G017600, Manes.07G019100, Manes.07G020000, Manes.07G020100, Manes.07G024900, Manes.07G025700, Manes.07G032600, Manes.07G034900, Manes.07G035300, Manes.07G039500, Manes.07G044500, Manes.07G045900, Manes.07G051700, Manes.07G054000, Manes.07G055600, Manes.07G059600, Manes.07G061600,
Manes.07G061700, Manes.07G064500, Manes.07G064800, Manes.07G069600, Manes.07G072500, Manes.07G073400, Manes.07G076800, Manes.07G093700, Manes.07G098000, Manes.07G099300, Manes.07G106300, Manes.07G109300, Manes.07G110100, Manes.07G113700, Manes.07G116500, Manes.07G122100, Manes.07G122700, Manes.07G123200, Manes.07G127000, Manes.07G128500, Manes.07G130900, Manes.07G133000, Manes.07G133400, Manes.07G133700, Manes.07G133900,
Manes.07G135800, Manes.07G140500, Manes.07G140900, Manes.08G001900, Manes.08G002500, Manes.08G002600, Manes.08G004800, Manes.08G006400, Manes.08G007000, Manes.08G007300, Manes.08G007400, Manes.08G007500, Manes.08G008700, Manes.08G012100, Manes.08G019800, Manes.08G023300, Manes.08G024100, Manes.08G024700, Manes.08G030400, Manes.08G030500, Manes.08G030900, Manes.08G032500, Manes.08G034700, Manes.08G044900, Manes.08G051300,
Manes.08G058200, Manes.08G059300, Manes.08G064000, Manes.08G079000, Manes.08G079100, Manes.08G079200, Manes.08G081400, Manes.08G085300, Manes.08G085800, Manes.08G093400, Manes.08G093600, Manes.08G096200, Manes.08G098700, Manes.08G102200, Manes.08G105900, Manes.08G107100, Manes.08G112300, Manes.08G116700, Manes.08G117600, Manes.08G123800, Manes.08G127500, Manes.08G131600, Manes.08G132000, Manes.08G136100, Manes.08G143400,
Manes.08G144900, Manes.08G145800, Manes.08G147500, Manes.08G156300, Manes.08G156700, Manes.08G156800, Manes.08G161900, Manes.08G162500, Manes.08G169100, Manes.08G172200, Manes.08G173800, Manes.09G005900, Manes.09G016600, Manes.09G017900, Manes.09G018900, Manes.09G021000, Manes.09G026200, Manes.09G029800, Manes.09G031700, Manes.09G036000, Manes.09G037100, Manes.09G039000, Manes.09G040900, Manes.09G050900, Manes.09G054500,
Manes.09G054800, Manes.09G056600, Manes.09G056700, Manes.09G058400, Manes.09G058800, Manes.09G063000, Manes.09G063900, Manes.09G064000, Manes.09G064200, Manes.09G064900, Manes.09G065700, Manes.09G067800, Manes.09G068600, Manes.09G071800, Manes.09G076600, Manes.09G080000, Manes.09G087200, Manes.09G088700, Manes.09G090700, Manes.09G095500, Manes.09G100200, Manes.09G101100, Manes.09G101300, Manes.09G104200, Manes.09G105200,
Manes.09G110000, Manes.09G114200, Manes.09G116300, Manes.09G117100, Manes.09G120200, Manes.09G121200, Manes.09G124800, Manes.09G126600, Manes.09G127200, Manes.09G132200, Manes.09G133100, Manes.09G133400, Manes.09G135400, Manes.09G137900, Manes.09G139300, Manes.09G139900, Manes.09G141200, Manes.09G142800, Manes.09G143100, Manes.09G145600, Manes.09G147300, Manes.09G151400, Manes.09G151900, Manes.09G159200, Manes.09G162800,
Manes.09G164300, Manes.09G166100, Manes.09G167100, Manes.09G167500, Manes.09G167600, Manes.09G173800, Manes.09G174500, Manes.09G179000, Manes.09G181000, Manes.09G182800, Manes.09G185000, Manes.09G187600, Manes.09G188700, Manes.09G189100, Manes.10G000400, Manes.10G003600, Manes.10G004000, Manes.10G009500, Manes.10G015700, Manes.10G016100, Manes.10G020400, Manes.10G020500, Manes.10G022200, Manes.10G024200, Manes.10G036100,
Manes.10G036200, Manes.10G037800, Manes.10G039400, Manes.10G039500, Manes.10G047300, Manes.10G047500, Manes.10G050300, Manes.10G050500, Manes.10G052900, Manes.10G057600, Manes.10G057900, Manes.10G074000, Manes.10G074400, Manes.10G076300, Manes.10G077200, Manes.10G077800, Manes.10G078700, Manes.10G086600, Manes.10G087700, Manes.10G089300, Manes.10G089600, Manes.10G090500, Manes.10G095600, Manes.10G101100, Manes.10G101600,
Manes.10G101800, Manes.10G104300, Manes.10G105000, Manes.10G107300, Manes.10G115400, Manes.10G121700, Manes.10G123200, Manes.10G132900, Manes.10G133500, Manes.10G136100, Manes.10G136500, Manes.10G139200, Manes.10G141200, Manes.10G141300, Manes.10G143900, Manes.10G144600, Manes.10G145300, Manes.10G151000, Manes.10G151100, Manes.11G004100, Manes.11G006200, Manes.11G011300, Manes.11G012000, Manes.11G016000, Manes.11G019200,
Manes.11G022700, Manes.11G022900, Manes.11G026000, Manes.11G027800, Manes.11G034300, Manes.11G038600, Manes.11G043300, Manes.11G044700, Manes.11G049600, Manes.11G049700, Manes.11G049800, Manes.11G052200, Manes.11G053300, Manes.11G053800, Manes.11G056600, Manes.11G058700, Manes.11G065200, Manes.11G067500, Manes.11G072500, Manes.11G073800, Manes.11G075200, Manes.11G078400, Manes.11G079300, Manes.11G080500, Manes.11G081000,
Manes.11G083800, Manes.11G086600, Manes.11G088500, Manes.11G090400, Manes.11G096000, Manes.11G098500, Manes.11G101400, Manes.11G108100, Manes.11G108500, Manes.11G120300, Manes.11G120400, Manes.11G121500, Manes.11G125000, Manes.11G126600, Manes.11G132400, Manes.11G137600, Manes.11G142300, Manes.11G142400, Manes.11G142500, Manes.11G142600, Manes.11G143300, Manes.11G143400, Manes.11G147500, Manes.11G148200, Manes.11G148900,
Manes.11G150800, Manes.11G152500, Manes.11G152700, Manes.11G155800, Manes.11G158200, Manes.12G007600, Manes.12G008000, Manes.12G009100, Manes.12G012800, Manes.12G022000, Manes.12G023000, Manes.12G024200, Manes.12G026700, Manes.12G028700, Manes.12G039000, Manes.12G039600, Manes.12G039800, Manes.12G043500, Manes.12G050600, Manes.12G052200, Manes.12G053600, Manes.12G060500, Manes.12G064100, Manes.12G070000, Manes.12G075700,
Manes.12G076500, Manes.12G078800, Manes.12G078900, Manes.12G082400, Manes.12G082900, Manes.12G083000, Manes.12G087500, Manes.12G092700, Manes.12G097600, Manes.12G099500, Manes.12G100600, Manes.12G101000, Manes.12G101700, Manes.12G106900, Manes.12G110100, Manes.12G110600, Manes.12G110800, Manes.12G113400, Manes.12G113700, Manes.12G113800, Manes.12G113900, Manes.12G115900, Manes.12G117300, Manes.12G133600, Manes.12G136100,
Manes.12G136600, Manes.12G137700, Manes.12G142800, Manes.12G151100, Manes.12G155500, Manes.12G155600, Manes.12G158200, Manes.12G158300, Manes.13G001100, Manes.13G005800, Manes.13G007200, Manes.13G008500, Manes.13G010100, Manes.13G015700, Manes.13G020000, Manes.13G020400, Manes.13G022600, Manes.13G023100, Manes.13G026900, Manes.13G031100, Manes.13G031900, Manes.13G033000, Manes.13G033100, Manes.13G034400, Manes.13G036500,
Manes.13G040400, Manes.13G040500, Manes.13G045200, Manes.13G046000, Manes.13G047100, Manes.13G049300, Manes.13G050100, Manes.13G054800, Manes.13G066200, Manes.13G066400, Manes.13G067200, Manes.13G070100, Manes.13G080100, Manes.13G087000, Manes.13G098200, Manes.13G105900, Manes.13G111600, Manes.13G114100, Manes.13G115000, Manes.13G115100, Manes.13G115700, Manes.13G120300, Manes.13G121100, Manes.13G122900, Manes.13G132100,
Manes.13G132200, Manes.13G133900, Manes.13G138600, Manes.13G141200, Manes.13G144400, Manes.13G145400, Manes.13G148700, Manes.13G149900, Manes.13G150500, Manes.13G151600, Manes.13G151700, Manes.13G151900, Manes.13G152100, Manes.14G002000, Manes.14G002600, Manes.14G003600, Manes.14G003700, Manes.14G004500, Manes.14G006700, Manes.14G008700, Manes.14G010800, Manes.14G012400, Manes.14G016400, Manes.14G016500, Manes.14G019400,
Manes.14G021100, Manes.14G026500, Manes.14G026800, Manes.14G028200, Manes.14G029100, Manes.14G030600, Manes.14G032600, Manes.14G042900, Manes.14G043200, Manes.14G043600, Manes.14G045000, Manes.14G046200, Manes.14G055600, Manes.14G056200, Manes.14G056300, Manes.14G058500, Manes.14G060100, Manes.14G066400, Manes.14G068700, Manes.14G069900, Manes.14G071700, Manes.14G072200, Manes.14G072400, Manes.14G072700, Manes.14G073000,
Manes.14G073700, Manes.14G077600, Manes.14G078700, Manes.14G079700, Manes.14G089300, Manes.14G089900, Manes.14G098000, Manes.14G098300, Manes.14G102100, Manes.14G102800, Manes.14G106300, Manes.14G108000, Manes.14G116000, Manes.14G116700, Manes.14G118600, Manes.14G124200, Manes.14G126500, Manes.14G127800, Manes.14G128200, Manes.14G129500, Manes.14G139300, Manes.14G145100, Manes.14G151300, Manes.14G153000, Manes.14G153700,
Manes.14G157400, Manes.14G158000, Manes.14G159300, Manes.14G159700, Manes.14G168600, Manes.14G170900, Manes.15G002900, Manes.15G003200, Manes.15G003800, Manes.15G009100, Manes.15G013900, Manes.15G014200, Manes.15G015500, Manes.15G020500, Manes.15G023200, Manes.15G024700, Manes.15G025100, Manes.15G025200, Manes.15G027800, Manes.15G027900, Manes.15G028200, Manes.15G031500, Manes.15G034800, Manes.15G035200, Manes.15G035500,
Manes.15G038100, Manes.15G040500, Manes.15G041300, Manes.15G044000, Manes.15G046500, Manes.15G050200, Manes.15G050300, Manes.15G050800, Manes.15G055500, Manes.15G060800, Manes.15G060900, Manes.15G062400, Manes.15G063200, Manes.15G064200, Manes.15G067400, Manes.15G069000, Manes.15G069400, Manes.15G072100, Manes.15G074500, Manes.15G075600, Manes.15G080400, Manes.15G082600, Manes.15G082900, Manes.15G083600, Manes.15G084700,
Manes.15G086700, Manes.15G090700, Manes.15G091700, Manes.15G092200, Manes.15G092400, Manes.15G095500, Manes.15G099000, Manes.15G114100, Manes.15G122100, Manes.15G127200, Manes.15G130400, Manes.15G131100, Manes.15G137100, Manes.15G141600, Manes.15G150400, Manes.15G153400, Manes.15G154000, Manes.15G156900, Manes.15G158900, Manes.15G160600, Manes.15G163500, Manes.15G171800, Manes.15G172600, Manes.15G174800, Manes.15G191300,
Manes.16G004500, Manes.16G010300, Manes.16G019200, Manes.16G023400, Manes.16G023800, Manes.16G029100, Manes.16G029200, Manes.16G030500, Manes.16G031200, Manes.16G035200, Manes.16G035300, Manes.16G037300, Manes.16G038300, Manes.16G042100, Manes.16G042600, Manes.16G045000, Manes.16G046900, Manes.16G052100, Manes.16G057700, Manes.16G058100, Manes.16G059800, Manes.16G061600, Manes.16G064700, Manes.16G064900, Manes.16G068300,
Manes.16G069300, Manes.16G069800, Manes.16G082300, Manes.16G091700, Manes.16G093700, Manes.16G094800, Manes.16G106800, Manes.16G110700, Manes.16G111300, Manes.16G113200, Manes.16G115300, Manes.16G118400, Manes.16G126200, Manes.16G126300, Manes.16G127000, Manes.16G132500, Manes.16G133900, Manes.16G135600, Manes.16G137400, Manes.17G004400, Manes.17G010200, Manes.17G012200, Manes.17G013200, Manes.17G014700, Manes.17G016000,
Manes.17G016400, Manes.17G018000, Manes.17G022600, Manes.17G024700, Manes.17G024900, Manes.17G026900, Manes.17G030200, Manes.17G032900, Manes.17G036200, Manes.17G040500, Manes.17G041900, Manes.17G045800, Manes.17G046000, Manes.17G050900, Manes.17G051000, Manes.17G051100, Manes.17G053800, Manes.17G055100, Manes.17G058400, Manes.17G058900, Manes.17G059100, Manes.17G062200, Manes.17G070400, Manes.17G076200, Manes.17G081700,
Manes.17G084400, Manes.17G087400, Manes.17G097900, Manes.17G102200, Manes.17G102700, Manes.17G104800, Manes.17G106100, Manes.17G107800, Manes.17G111700, Manes.17G112100, Manes.17G112300, Manes.17G112800, Manes.17G118100, Manes.17G118300, Manes.17G119200, Manes.17G121900, Manes.18G001500, Manes.18G004700, Manes.18G005200, Manes.18G006600, Manes.18G014300, Manes.18G015300, Manes.18G015700, Manes.18G018400, Manes.18G019700,
Manes.18G027200, Manes.18G028200, Manes.18G029500, Manes.18G030000, Manes.18G033000, Manes.18G034500, Manes.18G038000, Manes.18G038100, Manes.18G038600, Manes.18G039700, Manes.18G042000, Manes.18G043700, Manes.18G044900, Manes.18G045300, Manes.18G045900, Manes.18G047600, Manes.18G048300, Manes.18G052300, Manes.18G053700, Manes.18G055200, Manes.18G059900, Manes.18G064900, Manes.18G065300, Manes.18G066900, Manes.18G069900,
Manes.18G071100, Manes.18G072400, Manes.18G072600, Manes.18G073300, Manes.18G073400, Manes.18G073900, Manes.18G074500, Manes.18G074700, Manes.18G075100, Manes.18G075200, Manes.18G078500, Manes.18G081200, Manes.18G086300, Manes.18G087400, Manes.18G089200, Manes.18G091300, Manes.18G094500, Manes.18G095000, Manes.18G095500, Manes.18G095600, Manes.18G097900, Manes.18G099000, Manes.18G099500, Manes.18G103400, Manes.18G105400,
Manes.18G113500, Manes.18G114100, Manes.18G117000, Manes.18G124600, Manes.18G142100, Manes.18G142500, Manes.18G142800, Manes.18G144900, Manes.18G145300, Manes.S000500, Manes.S001800, Manes.S002100, Manes.S009500, Manes.S010700, Manes.S012700, Manes.S020100, Manes.S020800, Manes.S022500, Manes.S036400, Manes.S036900, Manes.S046600, Manes.S050700, Manes.S051000, Manes.S056900, Manes.S059100,
Manes.S069400, Manes.S071700, Manes.S072900, Manes.S076800, Manes.S084900, Manes.S086900, Manes.S089900, Manes.S092500, Manes.S098300, Manes.S100200, Manes.S104600
